Ubiquinone biosynthesis in Acetobacter orientalis

Class: Cofactor biosynthesis. Proteins placed by automatic annotation (unreviewed entries).

Member: 4-hydroxybenzoate polyprenyltransferase (EC 2.5.1.39). Genes: ubiA (Abor_006_087, A0A2Z5ZEP2)
  all-trans-octaprenyl diphosphate + 4-hydroxybenzoate = 4-hydroxy-3-(all-trans-octaprenyl)benzoate + diphosphate [RHEA:27782]
Member: 2-methoxy-6-polyprenyl-1,4-benzoquinol methylase (EC 2.1.1.201); demethylmenaquinone methyltransferase (EC 2.1.1.163). Genes: ubiE (Abor_024_230, A0A252BH83), ubiE (Abor_007_012, A0A252C0U1)
  a 2-methoxy-6-(all-trans-polyprenyl)benzene-1,4-diol + S-adenosyl-L-methionine = a 5-methoxy-2-methyl-3-(all-trans-polyprenyl)benzene-1,4-diol + S-adenosyl-L-homocysteine + H(+) [RHEA:28286]
  a 2-demethylmenaquinol + S-adenosyl-L-methionine = a menaquinol + S-adenosyl-L-homocysteine + H(+) [RHEA:42640]
Member: 3-demethylubiquinol 3-O-methyltransferase (EC 2.1.1.64); 2-polyprenyl-6-hydroxyphenol methylase (EC 2.1.1.222). Genes: ubiG (Abor_024_118, A0A252B7G0)
  a 3-demethylubiquinol + S-adenosyl-L-methionine = a ubiquinol + S-adenosyl-L-homocysteine + H(+) [RHEA:44380]
  a 3-(all-trans-polyprenyl)benzene-1,2-diol + S-adenosyl-L-methionine = a 2-methoxy-6-(all-trans-polyprenyl)phenol + S-adenosyl-L-homocysteine + H(+) [RHEA:31411]
Other members. Genes: Abor_006_036 (A0A2Z5ZFC8), Abor_013_068 (A0A2Z5ZJZ9)
